Fructose and mannose metabolism in Kluyveromyces marxianus
Subsystem of ecModel (Yeast-Species-GEMs, ec_Kluyveromyces_marxianus_GEM), a genome-scale metabolic model of Kluyveromyces marxianus. It holds 24 reactions and 16 genes.

1. D-sorbitol dehydrogenase (D-fructose producing), EC 1.1.1.14
   D-glucitol + NAD -> D-fructose + H+ + NADH  (cytoplasm)
   Genes: SOR2 or SOR1

2. hexokinase (D-fructose:ATP) (No1)
   ATP + D-fructose + 4.9781e-06 prot_W0TF55 -> ADP + D-fructose 6-phosphate + H+  (cytoplasm)
   Genes: HXK2

3. 6-phosphofructo-2-kinase, EC 2.7.1.105
   ATP + D-fructose 6-phosphate -> ADP + beta-D-fructose 2,6-bisphosphate + H+  (cytoplasm)
   Genes: PFK26 or PFK27

4. fructose-2,6-bisphosphate 2-phosphatase, EC 3.1.3.46
   beta-D-fructose 2,6-bisphosphate + H2O -> D-fructose 6-phosphate + phosphate  (cytoplasm)
   Genes: YLR345W or FBP26

5. phosphofructokinase (No1)
   ATP + D-fructose 6-phosphate + 7.7809e-07 prot_W0T4J4 -> ADP + D-fructose 1,6-bisphosphate + H+  (cytoplasm)
   Genes: PFK1

6. fructose-bisphosphatase, EC 3.1.3.11
   D-fructose 1,6-bisphosphate + H2O -> D-fructose 6-phosphate + phosphate  (cytoplasm)
   Genes: FBP1

7. mannose-6-phosphate isomerase (reversible) (No1)
   D-fructose 6-phosphate + 1.9701e-06 prot_W0TDA2 -> D-mannose 6-phosphate  (cytoplasm)
   Genes: PMI40

8. mannose-6-phosphate isomerase (No1)
   D-mannose 6-phosphate + 1.3889e-05 prot_W0TDA2 -> D-fructose 6-phosphate  (cytoplasm)
   Genes: PMI40

9. phosphomannomutase (reversible) (No1)
   D-mannose 6-phosphate + 2.775e-05 prot_W0TE22 -> D-mannose 1-phosphate  (cytoplasm)
   Genes: SEC53

10. mannose-1-phosphate guanylyltransferase, EC 2.7.7.13
   D-mannose 1-phosphate + GTP + H+ -> diphosphate + GDP-alpha-D-mannose  (cytoplasm)
   Genes: PSA1

11. phosphomannomutase (No1)
   D-mannose 1-phosphate + 6.3131e-05 prot_W0TE22 -> D-mannose 6-phosphate  (cytoplasm)
   Genes: SEC53

12. fructose-bisphosphate aldolase (No1)
   D-fructose 1,6-bisphosphate + 6.0386e-06 prot_W0T9W3 -> dihydroxyacetone phosphate + glyceraldehyde 3-phosphate  (cytoplasm)
   Genes: FBA1

13. triose-phosphate isomerase (No1)
   dihydroxyacetone phosphate + 5.5556e-07 prot_W0TDE9 -> glyceraldehyde 3-phosphate  (cytoplasm)
   Genes: TPI1

14. fructose-bisphosphate aldolase (reversible) (No1)
   dihydroxyacetone phosphate + glyceraldehyde 3-phosphate + 0.13889 prot_W0T9W3 -> D-fructose 1,6-bisphosphate  (cytoplasm)
   Genes: FBA1

15. triose-phosphate isomerase (reversible) (No1)
   glyceraldehyde 3-phosphate + 1.6633e-08 prot_W0TDE9 -> dihydroxyacetone phosphate  (cytoplasm)
   Genes: TPI1

16. D-fructose 1-phosphate D-glyceraldehyde-3-phosphate-lyase (reversible) (No1)
   D-glyceraldehyde + dihydroxyacetone phosphate + 0.13889 prot_W0T9W3 -> D-fructose 1-phosphate  (cytoplasm)
   Genes: FBA1

17. D-fructose 1-phosphate D-glyceraldehyde-3-phosphate-lyase (No1)
   D-fructose 1-phosphate + 4.5687e-05 prot_W0T9W3 -> D-glyceraldehyde + dihydroxyacetone phosphate  (cytoplasm)
   Genes: FBA1

18. sedoheptulose 1,7-bisphosphate D-glyceraldehyde-3-phosphate-lyase (reversible) (No1)
   D-erythrose 4-phosphate + dihydroxyacetone phosphate + 0.13889 prot_W0T9W3 -> sedoheptulose 1,7-bisphosphate  (cytoplasm)
   Genes: FBA1

19. sedoheptulose 1,7-bisphosphate D-glyceraldehyde-3-phosphate-lyase (No1)
   sedoheptulose 1,7-bisphosphate + 0.092593 prot_W0T9W3 -> D-erythrose 4-phosphate + dihydroxyacetone phosphate  (cytoplasm)
   Genes: FBA1

20. dihydroxyacetone kinase, EC 2.7.1.28, 2.7.1.29
   ATP + glycerone -> ADP + dihydroxyacetone phosphate + H+  (cytoplasm)
   Genes: DAK2 or DAK1

21. L-sorbitol dehydrogenase (L-sorbose-producing), EC 1.1.1.14
   L-glucitol + NAD -> H+ + L-sorbose + NADH  (cytoplasm)
   Genes: SOR1

22. hexokinase (D-glucose:ATP) (No1)
   ATP + D-glucose + 4.9781e-06 prot_W0TF55 -> ADP + D-glucose 6-phosphate + H+  (cytoplasm)

23. hexokinase (D-mannose:ATP) (No1)
   ATP + D-mannose + 4.9781e-06 prot_W0TF55 -> ADP + D-mannose 6-phosphate + H+  (cytoplasm)
   Genes: HXK2

24. phosphofructokinase (s7p) (No1)
   ATP + sedoheptulose 7-phosphate + 7.7809e-07 prot_W0T4J4 -> ADP + H+ + sedoheptulose 1,7-bisphosphate  (cytoplasm)
   Genes: PFK1

Genes: PFK26, PFK27, SOR2, SOR1, DAK2, DAK1, YLR345W, FBP26, FBP1, PSA1, FBA1, HXK2, PMI40, PFK1, SEC53, TPI1